Organism: Syntrophothermus lipocalidus DSM 12680, genome GCF_000092405.1 (Clostridia); 6 of 9 orthologous groups of one pathway present.

- NadB, Aspartate oxidase (COG0029; EC 1.4.3.16): SLIP_RS00720 (WP_013174344.1, 532 aa)
- NadA, Quinolinate synthase (COG0379; EC 2.5.1.72): SLIP_RS00715 (WP_013174343.1, 308 aa), SLIP_RS01500 (WP_013174496.1, 307 aa)
- NadC, Nicotinate-nucleotide pyrophosphorylase (COG0157; EC 2.4.2.19): SLIP_RS00725 (WP_242649127.1, 276 aa)
- NadD, Nicotinate mononucleotide adenylyltransferase (COG1057; EC 2.7.7.18): SLIP_RS08360 (WP_013175841.1, 209 aa)
- NadE, NAD+ synthase (COG0171; EC 6.3.1.5): SLIP_RS03635 (WP_013174920.1, 240 aa), SLIP_RS07805 (WP_013175734.1, 549 aa)
- PncC, Nicotinamide mononucleotide deamidase (COG1546; EC 3.5.1.42): SLIP_RS05175 (WP_148216621.1, 420 aa)
Not found in this genome: PncB (COG1488), NadR (COG1056), NadR3 (COG3172)

Pathway or system: NAD biosynthesis.
